A KEGG organism pathway
Organism: Methanobrevibacter intestini G0370_i3
Projected from a reference pathway through KEGG orthologs, so not all of it need apply to this organism.
Only part of this genome's gene assignments is listed here.

Reactions
  Phenylpyruvate <=> L-Phenylalanine. L-Phenylalanine + 2-Oxoglutarate <=> Phenylpyruvate + L-Glutamate (R00694, EC 2.6.1.9). Catalysed by histidinol-phosphate aminotransferase: hisC (ACMC9J_05965).
  3-(4-Hydroxyphenyl)pyruvate <=> L-Tyrosine. L-Tyrosine + 2-Oxoglutarate <=> 3-(4-Hydroxyphenyl)pyruvate + L-Glutamate (R00734, EC 2.6.1.9). Catalysed by histidinol-phosphate aminotransferase: hisC.

This pathway is Phenylalanine, tyrosine and tryptophan biosynthesis - Methanobrevibacter intestini G0370_i3.
KEGG pathway mine00400
Class: Metabolism > Amino acid metabolism
